One subsystem of Path2Models BMID000000141929, a genome-scale metabolic model of Ixodes scapularis: 10 reactions and 12 genes.
The model assigns no subsystems; reactions are grouped by the KEGG pathway of their KEGG reaction, so a group may be only a fragment of its pathway. Arrows are two-way because the pipeline did not curate directions.

- alpha-D-glucose 6-phosphate(2-) <-> alpha-D-glucose 1-phosphate(2-) in the intracellular. alpha-D-Glucose 1-phosphate 1,6-phosphomutase (EC 5.4.2.10, 5.4.2.2, 5.4.2.5, 5.4.2.6, 5.4.2.8), encoded by IscW_ISCW021522. KEGG R00959.
- H(+) + diphosphate(3-) + UDP-D-glucose(2-) <-> H(+) + UTP (3-) + alpha-D-glucose 1-phosphate(2-) in the intracellular. UTP:alpha-D-glucose-1-phosphate uridylyltransferase (EC 2.7.7.9), encoded by IscW_ISCW020596. KEGG R00289.
- H(+) + alpha-D-glucose 6-phosphate(2-) + ADP <-> ATP + alpha-D-glucose in the intracellular. ATP:alpha-D-glucose 6-phosphotransferase (EC 2.7.1.1, 2.7.1.2), encoded by IscW_ISCW012387 or IscW_ISCW017459 or IscW_ISCW023752. KEGG R01786.
- H2O + alpha-D-glucose 6-phosphate(2-) <-> phosphate + alpha-D-glucose in the intracellular. alpha-D-Glucose 6-phosphate phosphohydrolase (EC 3.1.3.9), encoded by IscW_ISCW017459 or IscW_ISCW012387 or IscW_ISCW023752. KEGG R01788.
- H2O + lactose <-> D-galactopyranose + alpha-D-glucose in the intracellular. Lactose galactohydrolase (EC 3.2.1.108, 3.2.1.23), encoded by IscW_ISCW019676. KEGG R01678, R06098.
- H(+) + NADH(2-) + D-galactopyranose <-> galactitol + NAD(+) in the intracellular. galactitol:NAD+ 1-oxidoreductase (EC 1.1.1.21), encoded by IscW_ISCW002128. KEGG R01093.
- H(+) + NADPH + D-galactopyranose <-> galactitol + NADP(+) in the intracellular. galactitol:NADP+ 1-oxidoreductase (EC 1.1.1.21), encoded by IscW_ISCW002128. KEGG R01095.
- H(+) + alpha-D-galactose 1-phosphate(2-) + ADP <-> ATP + D-galactopyranose in the intracellular. ATP:D-galactose 1-phosphotransferase (EC 2.7.1.6), encoded by IscW_ISCW000003 or IscW_ISCW005368. KEGG R01092.
- sucrose + H2O <-> beta-D-fructofuranose + D-glucopyranose in the intracellular. sucrose glucohydrolase (EC 3.2.1.10, 3.2.1.20, 3.2.1.26, 3.2.1.48), encoded by IscW_ISCW011416. KEGG R00801, R06087.
- UDP-D-glucose(2-) <-> UDP-alpha-D-galactose in the intracellular. UDP-glucose 4-epimerase (EC 5.1.3.2), encoded by IscW_ISCW021691 or IscW_ISCW022551. KEGG R00291.

Subsystem: Galactose metabolism